Murein Recycling in Bacillus anthracis str Sterne
Subsystem of EMBL GEMs Bacillus anthracis str Sterne, a genome-scale metabolic model of Bacillus anthracis str Sterne. It holds 22 reactions and 11 genes.
The model file names no subsystems; reactions are grouped by the subsystem or pathway that their identifiers have in BiGG, VMH, KEGG or MetaCyc, so a group may be only a fragment of its pathway.

1. Murein D,D-endopeptidase (murein4px4px4p) (periplasm) (MDDEP4pp)
   H2O + Three disacharide linked murein units (tetrapeptide crosslinked tetrapeptide (A2pm->D-ala) & tetrapeptide corsslinked tetrapeptide (A2pm->D-ala)) (middle of chain) → Three disacharide linked murein units (tetrapeptide crosslinked tetrapeptide (A2pm->D-ala), one uncrosslinked tetrapaptide) (middle of chain)  (periplasm)

2. Murein lytic transglycosylase (murein4px4p4p) (periplasm) (MLTGY4pp)
   Three disacharide linked murein units (tetrapeptide crosslinked tetrapeptide (A2pm->D-ala), one uncrosslinked tetrapaptide) (middle of chain) → N-Acetyl-D-glucosamine(anhydrous)N-Acetylmuramyl-tetrapeptide + Two disacharide linked murein units, tetrapeptide corsslinked tetrapeptide (A2pm->D-ala) (middle of chain)  (periplasm)
   Genes: YP_027850.1

3. GlcNAc-anhMurNAc tetrapeptide transport in via proton symport (periplasm) (AGM4Pt2pp)
   N-Acetyl-D-glucosamine(anhydrous)N-Acetylmuramyl-tetrapeptide [periplasm] + H+ [periplasm] → N-Acetyl-D-glucosamine(anhydrous)N-Acetylmuramyl-tetrapeptide [cytosol] + H+ [cytosol]

4. N-Acetyl-D-glucosamine(anhydrous)N-Acetylmuramyl-tetrapeptide amidase (AGM4PA)
   N-Acetyl-D-glucosamine(anhydrous)N-Acetylmuramyl-tetrapeptide + H2O → L-alanine-D-glutamate-meso-2,6-diaminoheptanedioate-D-alanine + N-Acetyl-D-glucosamine(anhydrous)N-Acetylmuramic acid  (cytosol)

5. Tetrapeptide L,D-carboxypeptidase (4PCP)
   L-alanine-D-glutamate-meso-2,6-diaminoheptanedioate-D-alanine + H2O → L-alanine-D-glutamate-meso-2,6-diaminoheptanedioate + D-Alanine  (cytosol)
   Genes: YP_027551.1 or YP_028073.1 or YP_031454.1

6. L-alanyl-gamma-D-glutamyl-meso-diaminopimelate hydrolase (LADGMDH)
   L-alanine-D-glutamate-meso-2,6-diaminoheptanedioate + H2O → Meso-2,6-Diaminoheptanedioate + L-alanine-D-glutamate  (cytosol)

7. L-alanyl-gamma-glutamate epimerase (ALAGLUE), EC 5.1.1.20
   L-alanine-D-glutamate ⇌ L-alanine-L-glutamate  (cytosol)
   Genes: YP_028918.1

8. L-alanyl-gamma-L-glutamate peptidase (LALGP), EC 3.4.13.18
   L-alanine-L-glutamate + H2O → L-Alanine + L-Glutamate  (cytosol)
   Genes: YP_028580.1

9. N-Acetyl-D-glucosamine(anhydrous)N-Acetylmuramyl beta -1,4-N-acetylglucosaminidase (AGMH)
   N-Acetyl-D-glucosamine(anhydrous)N-Acetylmuramic acid + H2O → N-Acetyl-D-glucosamine + 1,6-anhydrous-N-Acetylmuramate  (cytosol)
   Genes: YP_027351.1

10. N-acetylglucosamine kinase (ACGAMK), EC 2.7.1.59
   N-Acetyl-D-glucosamine + ATP → N-Acetyl-D-glucosamine 6-phosphate + ADP + H+  (cytosol)

11. 1,6-anhydrous-N-Acetylmuramate kinase (ANHMK)
   1,6-anhydrous-N-Acetylmuramate + ATP + H2O → N-acetylmuramate 6-phosphate + ADP + H+  (cytosol)
   Genes: YP_028554.1

12. N-Acetyl-D-glucosamine(anhydrous)N-Acetylmuramyl-tetrapeptide L,D-carboxypeptidase (AGM4PCP)
   N-Acetyl-D-glucosamine(anhydrous)N-Acetylmuramyl-tetrapeptide + H2O → D-Alanine + N-Acetyl-D-glucosamine(anhydrous)N-Acetylmuramyl-tripeptide  (cytosol)
   Genes: YP_027551.1 or YP_028073.1 or YP_031454.1

13. N-Acetyl-D-glucosamine(anhydrous)N-Acetylmuramyl-tripeptide beta -1,4-N-acetylglucosaminidase (AGM3PH)
   N-Acetyl-D-glucosamine(anhydrous)N-Acetylmuramyl-tripeptide + H2O → N-Acetyl-D-glucosamine + 1,6-anhydrous-N-Acetylmuramyl-tripeptide  (cytosol)
   Genes: YP_027351.1

14. Anhydrous-N-Acetylmuramyl-tripeptide amidase (AM3PA)
   1,6-anhydrous-N-Acetylmuramyl-tripeptide + H2O → L-alanine-D-glutamate-meso-2,6-diaminoheptanedioate + 1,6-anhydrous-N-Acetylmuramate  (cytosol)

15. N-Acetyl-D-glucosamine(anhydrous)N-Acetylmuramyl-tetrapeptide beta -1,4-N-acetylglucosaminidase (AGM4PH)
   N-Acetyl-D-glucosamine(anhydrous)N-Acetylmuramyl-tetrapeptide + H2O → N-Acetyl-D-glucosamine + 1,6-anhydrous-N-Acetylmuramyl-tetrapeptide  (cytosol)
   Genes: YP_027351.1

16. Anhydrous-N-Acetylmuramyl-tetrapeptide L,D-carboxypeptidase (AM4PCP)
   1,6-anhydrous-N-Acetylmuramyl-tetrapeptide + H2O → D-Alanine + 1,6-anhydrous-N-Acetylmuramyl-tripeptide  (cytosol)
   Genes: YP_027551.1 or YP_028073.1 or YP_031454.1

17. Murein D,D-endopeptidase (murein4px4p) (periplasm) (MDDEP1pp)
   H2O + Two disacharide linked murein units, tetrapeptide corsslinked tetrapeptide (A2pm->D-ala) (middle of chain) → Two linked disacharide tetrapeptide murein units (uncrosslinked, middle of chain)  (periplasm)

18. Murein lytic transglycosylase (murein4p4p) (periplasm) (MLTGY1pp)
   Two linked disacharide tetrapeptide murein units (uncrosslinked, middle of chain) → 2 N-Acetyl-D-glucosamine(anhydrous)N-Acetylmuramyl-tetrapeptide  (periplasm)
   Genes: YP_027850.1

19. Murein L,D-endopeptidase (murein5px3p) (periplasm) (MLDEP2pp)
   H2O + Two disacharide linked murein units, pentapeptide corsslinked tripeptide (A2pm->A2pm) (middle of chain) → Two linked disacharide pentapeptide and tripeptide murein units (uncrosslinked, middle of chain)  (periplasm)
   Genes: YP_027608.1 or YP_027658.1 or YP_029907.1

20. Murein lytic transglycosylase (murein4p3p) (periplasm) (MLTGY2pp)
   Two linked disacharide tetrapeptide and tripeptide murein units (uncrosslinked, middle of chain) → N-Acetyl-D-glucosamine(anhydrous)N-Acetylmuramyl-tripeptide + N-Acetyl-D-glucosamine(anhydrous)N-Acetylmuramyl-tetrapeptide  (periplasm)
   Genes: YP_027850.1

21. GlcNAc-anhMurNAc tripeptide transport in via proton symport (periplasm) (AGM3Pt2pp)
   N-Acetyl-D-glucosamine(anhydrous)N-Acetylmuramyl-tripeptide [periplasm] + H+ [periplasm] → N-Acetyl-D-glucosamine(anhydrous)N-Acetylmuramyl-tripeptide [cytosol] + H+ [cytosol]

22. Murein lytic transglycosylase (murein3p3p) (periplasm) (MLTGY3pp)
   Two linked disacharide tripeptide murein units (uncrosslinked, middle of chain) → 2 N-Acetyl-D-glucosamine(anhydrous)N-Acetylmuramyl-tripeptide  (periplasm)
   Genes: YP_027850.1